MapMan bin: Protein homeostasis > protein quality control > cytosolic  Hsp70 chaperone system > chaperone (Hsp70)
Species: Digitaria exilis
Database: MapMan bin assignment (PLAZA 5.0)
Identifier: 19.1.5.1
Parent bin: Protein homeostasis > protein quality control > cytosolic  Hsp70 chaperone system

Genes assigned to this bin (14):
- Dexi3A01G0021770
- Dexi3A01G0033080
- Dexi3B01G0022370
- Dexi3B01G0034490
- Dexi5A01G0032070
- Dexi9A01G0003250
- Dexi9A01G0039670
- Dexi9A01G0039820
- Dexi9A01G0042870
- Dexi9B01G0003000
- Dexi9B01G0038680
- Dexi9B01G0038860
- Dexi9B01G0041980
- DexiUA01G0014340
